# Porphyrin metabolism - Nocardioides aquaticus
KEGG pathway naqu00860
Organism: Nocardioides aquaticus (Prokaryotes > Bacteria > Actinomycetota > Nocardioides)
Derived from the reference map by orthology, which does not show that the pathway is active here.
Class: Metabolism > Metabolism of cofactors and vitamins

Cobalamin biosynthesis, cobyrinate a,c-diamide => cobalamin (module M00122, complete in this genome)
Step 1: Cob(II)yrinate a,c diamide => Adenosyl cobyrinate a,c diamide. 2 ATP + 2 Cob(II)yrinate a,c diamide + [Reduced NADPH---hemoprotein reductase] <=> 2 Triphosphate + 2 Adenosyl cobyrinate a,c diamide + [Oxidized NADPH---hemoprotein reductase] (R12184, EC 2.5.1.17). Catalysed by cob(I)alamin adenosyltransferase: ENKNEFLB_01639, ENKNEFLB_01861; cob(I)alamin adenosyltransferase: btuR_2 (ENKNEFLB_01623), btuR_1 (ENKNEFLB_00274).
Step 2: Adenosyl cobyrinate a,c diamide => Adenosyl cobyrinate hexaamide. Adenosyl cobyrinate a,c diamide + 4 L-Glutamine + 4 ATP + 4 H2O <=> Adenosyl cobyrinate hexaamide + 4 L-Glutamate + 4 Orthophosphate + 4 ADP (R05225, EC 6.3.5.10). Catalysed by adenosylcobyric acid synthase: cobQ_2 (ENKNEFLB_01614), cobQ_1 (ENKNEFLB_00263).
Step 3: Adenosyl cobyrinate hexaamide => Adenosyl cobinamide. ATP + Adenosyl cobyrinate hexaamide + (R)-1-Aminopropan-2-ol <=> ADP + Orthophosphate + Adenosyl cobinamide (R07302, EC 6.3.1.10). Catalysed by adenosylcobinamide-phosphate synthase: cobD_2 (ENKNEFLB_01617), cobD_1 (ENKNEFLB_00265).
Step 4: Adenosyl cobinamide => Adenosyl cobinamide phosphate. Adenosyl cobinamide + ATP <=> Adenosyl cobinamide phosphate + ADP (R05221, EC 2.7.1.156). Catalysed by adenosylcobinamide kinase / adenosylcobinamide-phosphate guanylyltransferase: cobU_2 (ENKNEFLB_01616), cobU_1 (ENKNEFLB_00266). Alternatively: Adenosyl cobinamide + GTP <=> Adenosyl cobinamide phosphate + GDP (R06558, EC 2.7.1.156). Catalysed by adenosylcobinamide kinase / adenosylcobinamide-phosphate guanylyltransferase: cobU_2, cobU_1.
* Alternative to steps 3-4: Adenosyl cobyrinate hexaamide => Adenosyl cobinamide phosphate. Adenosyl cobyrinate hexaamide + D-1-Aminopropan-2-ol O-phosphate + ATP <=> Adenosyl cobinamide phosphate + ADP + Orthophosphate (R06529, EC 6.3.1.10). Catalysed by adenosylcobinamide-phosphate synthase: cobD_2, cobD_1.
Step 5: Adenosyl cobinamide phosphate => Adenosine-GDP-cobinamide. Adenosyl cobinamide phosphate + GTP <=> Adenosine-GDP-cobinamide + Diphosphate (R05222, EC 2.7.7.62). Catalysed by adenosylcobinamide kinase / adenosylcobinamide-phosphate guanylyltransferase: cobU_2, cobU_1.
Step 6: New starting compound: Dimethylbenzimidazole => N1-(5-Phospho-alpha-D-ribosyl)-5,6-dimethylbenzimidazole. Nicotinate D-ribonucleotide + Dimethylbenzimidazole <=> Nicotinate + N1-(5-Phospho-alpha-D-ribosyl)-5,6-dimethylbenzimidazole + H+ (R04148, EC 2.4.2.21). Catalysed by nicotinate-nucleotide--dimethylbenzimidazole phosphoribosyltransferase: cobT_2 (ENKNEFLB_01619), bluB_2 (ENKNEFLB_01636), cobT_1 (ENKNEFLB_00267).
Step 7: N1-(5-Phospho-alpha-D-ribosyl)-5,6-dimethylbenzimidazole => alpha-Ribazole. N1-(5-Phospho-alpha-D-ribosyl)-5,6-dimethylbenzimidazole + H2O <=> alpha-Ribazole + Orthophosphate (R04594, EC 3.1.3.73). Catalysed by ribonuclease H / adenosylcobalamin/alpha-ribazole phosphatase: ENKNEFLB_02656.
Step 8: Adenosine-GDP-cobinamide + alpha-Ribazole => Cobamide coenzyme. Cobamide coenzyme + GMP <=> Adenosine-GDP-cobinamide + alpha-Ribazole (R05223, EC 2.7.8.26). Catalysed by adenosylcobinamide-GDP ribazoletransferase: cobS (ENKNEFLB_01279), cobV (ENKNEFLB_01618).

Heme biosynthesis, bacteria, glutamyl-tRNA => coproporphyrin III => heme (module M00926, complete in this genome)
Step 1: L-Glutamyl-tRNA(Glu) => (S)-4-Amino-5-oxopentanoate. L-Glutamyl-tRNA(Glu) + NADPH + H+ <=> (S)-4-Amino-5-oxopentanoate + tRNA(Glu) + NADP+ (R04109, EC 1.2.1.70). Catalysed by glutamyl-tRNA reductase: hemA (ENKNEFLB_04156).
Step 2: (S)-4-Amino-5-oxopentanoate => 5-Aminolevulinate. 5-Aminolevulinate <=> (S)-4-Amino-5-oxopentanoate (R02272, EC 5.4.3.8). Catalysed by glutamate-1-semialdehyde 2,1-aminomutase: hemL (ENKNEFLB_04151).
Step 3: 5-Aminolevulinate => Porphobilinogen. 2 5-Aminolevulinate <=> Porphobilinogen + 2 H2O (R00036, EC 4.2.1.24). Catalysed by porphobilinogen synthase: hemB (ENKNEFLB_04153).
Step 4: Porphobilinogen => Hydroxymethylbilane. 4 Porphobilinogen + H2O <=> Hydroxymethylbilane + 4 Ammonia (R00084, EC 2.5.1.61). Catalysed by hydroxymethylbilane synthase: hemC (ENKNEFLB_04155).
Step 5: Hydroxymethylbilane => Uroporphyrinogen III. Hydroxymethylbilane <=> Uroporphyrinogen III + H2O (R03165, EC 4.2.1.75). Catalysed by uroporphyrinogen-III synthase: qseB (ENKNEFLB_00405); uroporphyrinogen III methyltransferase / synthase: nasF_3 (ENKNEFLB_04154).
Step 6: Uroporphyrinogen III => Coproporphyrinogen III. Uroporphyrinogen III <=> Coproporphyrinogen III + 4 CO2 (R03197, EC 4.1.1.37). Catalysed by uroporphyrinogen decarboxylase: hemE (ENKNEFLB_03821).
Step 7: Coproporphyrinogen III => Coproporphyrin III. Coproporphyrinogen III + 3 Oxygen <=> Coproporphyrin III + 3 Hydrogen peroxide (R04178, EC 1.3.3.15). Catalysed by protoporphyrinogen/coproporphyrinogen III oxidase: hemY (ENKNEFLB_03812).
Step 8: Coproporphyrin III => Fe-coproporphyrin III. Fe-coproporphyrin III + 2 H+ <=> Coproporphyrin III + Fe2+ (R11329, EC 4.99.1.9). Catalysed by protoporphyrin/coproporphyrin ferrochelatase: hemH (ENKNEFLB_02597).
Step 9: Fe-coproporphyrin III => Heme. Fe-coproporphyrin III + 2 Hydrogen peroxide <=> Heme + 2 CO2 + 4 H2O (R11522, EC 1.3.98.5). Catalysed by hydrogen peroxide-dependent heme synthase: ENKNEFLB_03811.

Siroheme biosynthesis, glutamyl-tRNA => siroheme (module M00846, complete in this genome)
Step 1: L-Glutamyl-tRNA(Glu) => (S)-4-Amino-5-oxopentanoate. Reaction R04109 (hemA), as in step 1 of module M00926.
Step 2: (S)-4-Amino-5-oxopentanoate => 5-Aminolevulinate. Reaction R02272 (hemL), as in step 2 of module M00926.
Step 3: 5-Aminolevulinate => Porphobilinogen. Reaction R00036 (hemB), as in step 3 of module M00926.
Step 4: Porphobilinogen => Hydroxymethylbilane. Reaction R00084 (hemC), as in step 4 of module M00926.
Step 5: Hydroxymethylbilane => Uroporphyrinogen III. Reaction R03165 (qseB, nasF_3), as in step 5 of module M00926.
Step 6: Uroporphyrinogen III => Precorrin 2. 2 S-Adenosyl-L-methionine + Uroporphyrinogen III <=> 2 S-Adenosyl-L-homocysteine + Precorrin 2 (R03194, EC 2.1.1.107). Catalysed by uroporphyrin-III C-methyltransferase / precorrin-2 dehydrogenase / sirohydrochlorin ferrochelatase: nasF_1 (ENKNEFLB_01609), nasF_2 (ENKNEFLB_02446); uroporphyrinogen III methyltransferase / synthase: nasF_3.
Step 7: Precorrin 2 => Sirohydrochlorin. Precorrin 2 + NAD+ <=> Sirohydrochlorin + NADH + H+ (R03947, EC 1.3.1.76). Catalysed by uroporphyrin-III C-methyltransferase / precorrin-2 dehydrogenase / sirohydrochlorin ferrochelatase: nasF_1, nasF_2.
Step 8: Sirohydrochlorin => Siroheme. Siroheme + 2 H+ <=> Fe2+ + Sirohydrochlorin (R02864, EC 4.99.1.4). Catalysed by uroporphyrin-III C-methyltransferase / precorrin-2 dehydrogenase / sirohydrochlorin ferrochelatase: nasF_1, nasF_2.

Cobalamin biosynthesis, aerobic, uroporphyrinogen III => precorrin 2 => cobyrinate a,c-diamide (module M00925, partly present)
Step 1: Uroporphyrinogen III => Precorrin 2. Reaction R03194 (nasF_1, nasF_2, nasF_3), as in step 6 of module M00846.
Step 2: Precorrin 2 => Precorrin 3A. S-Adenosyl-L-methionine + Precorrin 2 <=> S-Adenosyl-L-homocysteine + Precorrin 3A + H+ (R03948, EC 2.1.1.130). Catalysed by precorrin-2 C20-methyltransferase / precorrin-3B C17-methyltransferase: cobIJ_2 (ENKNEFLB_01626), cobIJ_1 (ENKNEFLB_00279).
Step 3: Precorrin 3A => Precorrin 3B. Precorrin 3A + Oxygen + NADH + H+ <=> Precorrin 3B + NAD+ + H2O (R05217, EC 1.14.13.83). Catalysed by precorrin-3B synthase: ENKNEFLB_01628, sir_1 (ENKNEFLB_00281).
Step 4: Precorrin 3B => Precorrin 4. S-Adenosyl-L-methionine + Precorrin 3B <=> S-Adenosyl-L-homocysteine + Precorrin 4 (R05180, EC 2.1.1.131). Catalysed by precorrin-2 C20-methyltransferase / precorrin-3B C17-methyltransferase: cobIJ_2, cobIJ_1.
Step 5: Precorrin 4 => Precorrin 5. S-Adenosyl-L-methionine + Precorrin 4 <=> S-Adenosyl-L-homocysteine + Precorrin 5 (R05181, EC 2.1.1.133). Catalysed by precorrin-4/cobalt-precorrin-4 C11-methyltransferase: cobM_2 (ENKNEFLB_01625), cobM_1 (ENKNEFLB_00278).
Step 6: Precorrin 5 => Precorrin 6X. Precorrin 6X + Acetate + S-Adenosyl-L-homocysteine <=> Precorrin 5 + S-Adenosyl-L-methionine + H2O (R05219, EC 2.1.1.152). Catalysed by precorrin-6A synthase: cobI (ENKNEFLB_01612), ENKNEFLB_00261.
Step 7: Precorrin 6X => Precorrin 6Y. Precorrin 6Y + NADP+ <=> Precorrin 6X + NADPH + H+ (R05150, EC 1.3.1.54). Catalysed by precorrin-6A/cobalt-precorrin-6A reductase: cobK_2 (ENKNEFLB_01615), cobK_1 (ENKNEFLB_00264).
Step 8: Precorrin 6Y => Precorrin 8X. 2 S-Adenosyl-L-methionine + Precorrin 6Y <=> 2 S-Adenosyl-L-homocysteine + Precorrin 8X + CO2 (R05149, EC 2.1.1.132). Catalysed by precorrin-6B C5,15-methyltransferase / cobalt-precorrin-6B C5,C15-methyltransferase: cobL (ENKNEFLB_00277).
Step 9: Precorrin 8X <=> Hydrogenobyrinate (R05177, EC 5.4.99.61). Catalysed by precorrin-8X/cobalt-precorrin-8 methylmutase: cobH_2 (ENKNEFLB_01627), cobH_1 (ENKNEFLB_00280).
Step 10: Hydrogenobyrinate => Hydrogenobyrinate a,c diamide. Hydrogenobyrinate + 2 L-Glutamine + 2 ATP + 2 H2O <=> Hydrogenobyrinate a,c diamide + 2 Orthophosphate + 2 L-Glutamate + 2 ADP (R05224, EC 6.3.5.9). Catalysed by cobyrinic acid a,c-diamide synthase: cobB_3 (ENKNEFLB_01622), cobB_1 (ENKNEFLB_00273).
Step 11: Hydrogenobyrinate a,c diamide => Cob(II)yrinate a,c diamide. Hydrogenobyrinate a,c diamide + Cobalt ion + ATP + H2O <=> Cob(II)yrinate a,c diamide + Orthophosphate + ADP + H+ (R05227, EC 6.6.1.2). Catalysed by cobaltochelatase CobN: cobN_2 (ENKNEFLB_01611), cobN_1 (ENKNEFLB_00260).

Heme biosynthesis, plants and bacteria, glutamate => heme (module M00121, partly present)
Step 1: L-Glutamate => L-Glutamyl-tRNA(Glu). tRNA(Glu) + L-Glutamate + ATP <=> L-Glutamyl-tRNA(Glu) + Diphosphate + AMP (R05578, EC 6.1.1.17). Catalysed by glutamyl-tRNA synthetase: gltX (ENKNEFLB_01327).
Step 2: L-Glutamyl-tRNA(Glu) => (S)-4-Amino-5-oxopentanoate. Reaction R04109 (hemA), as in step 1 of module M00926.
Step 3: (S)-4-Amino-5-oxopentanoate => 5-Aminolevulinate. Reaction R02272 (hemL), as in step 2 of module M00926.
Step 4: 5-Aminolevulinate => Porphobilinogen. Reaction R00036 (hemB), as in step 3 of module M00926.
Step 5: Porphobilinogen => Hydroxymethylbilane. Reaction R00084 (hemC), as in step 4 of module M00926.
Step 6: Hydroxymethylbilane => Uroporphyrinogen III. Reaction R03165 (qseB, nasF_3), as in step 5 of module M00926.
Step 7: Uroporphyrinogen III => Coproporphyrinogen III. Reaction R03197 (hemE), as in step 6 of module M00926.
Step 8: Coproporphyrinogen III => Protoporphyrinogen IX. Reaction R03220 or R06895. No gene is listed for this step.
Step 9: Protoporphyrinogen IX => Protoporphyrin. Protoporphyrinogen IX + 3 Oxygen <=> Protoporphyrin + 3 Hydrogen peroxide (R03222, EC 1.3.3.4). Catalysed by protoporphyrinogen/coproporphyrinogen III oxidase: hemY.
Step 10: Protoporphyrin => Heme. Protoporphyrin + Fe2+ <=> Heme + 2 H+ (R00310, EC 4.98.1.1). Catalysed by protoporphyrin/coproporphyrin ferrochelatase: hemH.

Further reactions
* Cobalt-sirohydrochlorin => Cobalt-factor III. Cobalt-sirohydrochlorin + S-Adenosyl-L-methionine <=> Cobalt-factor III + S-Adenosyl-L-homocysteine (R05808, EC 2.1.1.151). Catalysed by precorrin-2 C20-methyltransferase / precorrin-3B C17-methyltransferase: cobIJ_2, cobIJ_1.
* Cobalt-precorrin 4 => Cobalt-precorrin 5A. Cobalt-precorrin 4 + S-Adenosyl-L-methionine <=> Cobalt-precorrin 5A + S-Adenosyl-L-homocysteine (R05810, EC 2.1.1.271). Catalysed by precorrin-4/cobalt-precorrin-4 C11-methyltransferase: cobM_2, cobM_1.
* Cobalt-precorrin 6 => Cobalt-dihydro-precorrin 6. Cobalt-precorrin 6 + NADH + H+ <=> Cobalt-dihydro-precorrin 6 + NAD+ (R05812, EC 1.3.1.106). Catalysed by precorrin-6A/cobalt-precorrin-6A reductase: cobK_2, cobK_1.
* Cobalt-dihydro-precorrin 6 => Cobalt-precorrin 7. Cobalt-dihydro-precorrin 6 + S-Adenosyl-L-methionine <=> Cobalt-precorrin 7 + S-Adenosyl-L-homocysteine + CO2 (R07774, EC 2.1.1.196). Catalysed by precorrin-6B C5,15-methyltransferase / cobalt-precorrin-6B C5,C15-methyltransferase: cobL.
* Cobalt-precorrin 7 => Cobalt-precorrin 8. Cobalt-precorrin 7 + S-Adenosyl-L-methionine <=> Cobalt-precorrin 8 + S-Adenosyl-L-homocysteine (R07775, EC 2.1.1.289). Catalysed by precorrin-6B C5,15-methyltransferase / cobalt-precorrin-6B C5,C15-methyltransferase: cobL.
* Cobalt-precorrin 8 <=> Cobyrinate (R05814, EC 5.4.99.60). Catalysed by precorrin-8X/cobalt-precorrin-8 methylmutase: cobH_2, cobH_1.
* Cobyrinate => Cob(II)yrinate a,c diamide. Cobyrinate + 2 L-Glutamine + 2 ATP + 2 H2O <=> Cob(II)yrinate a,c diamide + 2 L-Glutamate + 2 ADP + 2 Orthophosphate (R05815, EC 6.3.5.11). Catalysed by cobyrinic acid a,c-diamide synthase: cobB_3, cobB_1.
* Cob(I)yrinate a,c diamide => Adenosyl cobyrinate a,c diamide. Cob(I)yrinate a,c diamide + ATP <=> Adenosyl cobyrinate a,c diamide + Triphosphate (R05220, EC 2.5.1.17). Catalysed by cob(I)alamin adenosyltransferase: ENKNEFLB_01639, ENKNEFLB_01861; cob(I)alamin adenosyltransferase: btuR_2, btuR_1.
* Uroporphyrinogen I => Coproporphyrinogen I. Uroporphyrinogen I <=> Coproporphyrinogen I + 4 CO2 (R04972, EC 4.1.1.37). Catalysed by uroporphyrinogen decarboxylase: hemE.
* Protoporphyrin => Magnesium protoporphyrin. ATP + Protoporphyrin + Magnesium cation + H2O <=> ADP + Orthophosphate + Magnesium protoporphyrin + 2 H+ (R03877, EC 6.6.1.1). Catalysed by magnesium chelatase subunit D: ENKNEFLB_01624, ENKNEFLB_00276; magnesium chelatase subunit I: bchI_2 (ENKNEFLB_03774).
* Heme => Heme O. Heme + H2O + trans,trans-Farnesyl diphosphate <=> Heme O + Diphosphate (R07411, EC 2.5.1.141). Catalysed by heme o synthase: ctaB (ENKNEFLB_02498).
* Heme O => Heme A. Heme O + H2O + 2 Acceptor <=> Heme A + 2 Reduced acceptor (R07412, EC 1.17.99.9). Catalysed by heme a synthase: ctaA (ENKNEFLB_02497).
* Cob(I)alamin => Cobamide coenzyme. ATP + Cob(I)alamin <=> Triphosphate + Cobamide coenzyme (R01492, EC 2.5.1.17). Catalysed by cob(I)alamin adenosyltransferase: ENKNEFLB_01639, ENKNEFLB_01861; cob(I)alamin adenosyltransferase: btuR_2, btuR_1.
* Cobinamide => Adenosyl cobinamide. ATP + Cobinamide <=> Triphosphate + Adenosyl cobinamide (R07268, EC 2.5.1.17). Catalysed by cob(I)alamin adenosyltransferase: ENKNEFLB_01639, ENKNEFLB_01861; cob(I)alamin adenosyltransferase: btuR_2, btuR_1.

Modules complete in this genome
* Cobalamin biosynthesis, cobyrinate a,c-diamide => cobalamin (M00122)
* Siroheme biosynthesis, glutamyl-tRNA => siroheme (M00846)
* Heme biosynthesis, bacteria, glutamyl-tRNA => coproporphyrin III => heme (M00926)
